Hydrogen sulfide biosynthesis in Roseovarius azorensis

Class: Sulfur metabolism. Proteins placed by automatic annotation (unreviewed entries).

Sub-pathway: sulfite from sulfate
Step 2 of 3: adenylyl-sulfate kinase (EC 2.7.1.25). Genes: cysC (SAMN05443999_102178, A0A1H7JLD2)
  adenosine 5'-phosphosulfate + ATP = 3'-phosphoadenylyl sulfate + ADP + H(+) [RHEA:24152]
